Target: NP+001101297
Organism: Rattus norvegicus (translated from human by orthology)
Identifier: NP_001101297

Regulation collected from pathway and interaction resources:
1. Phosphorylation at Ser132 by Mtor [PhosphoSite]
2. Phosphorylation at Ser134 by Mtor [PhosphoSite]
3. Phosphorylation at Ser334 by Prkaca [PhosphoSite, SIGNOR; PMID 25666616]